Methane metabolism - Saccharomonospora xinjiangensis
KEGG pathway sacc00680
Organism: Saccharomonospora xinjiangensis (Prokaryotes > Bacteria > Actinomycetota > Saccharomonospora)
Genes are placed on KEGG's reference pathway by orthology. The organism may not use every step.
Class: Metabolism > Energy metabolism

Methane is metabolized principally by methanotrophs and methanogens in the global carbon cycle. Methanotrophs consume methane as the only source of carbon, while methanogens produce methane as a metabolic byproduct. Methylotrophs, which are microorganisms that can obtain energy for growth by oxidizing one-carbon compounds, such as methanol and methane, are situated between methanotrophs and methanogens. Methanogens can obtain energy for growth by converting a limited number of substrates to methane under anaerobic conditions. Three types of methanogenic pathways are known: CO2 to methane, methanol to methane, and acetate to methane. Methanogens use 2-mercaptoethanesulfonate (CoM; coenzyme M) as the terminal methyl carrier in methanogenesis and have four enzymes for CoM biosynthesis. Coenzyme B-Coenzyme M heterodisulfide reductase (Hdr), requiring for the final reaction steps of methanogenic pathway, is divided into two types: cytoplasmic HdrABC in most methanogens and membrane-bound HdrED in Methanosarcina species. In methanotrophs and methyltrophs methane is oxidized to form formaldehyde, which is at the diverging point for further oxidation to CO2 for energy source and assimilation for biosynthesis. There are three pathways that convert formaldehyde to C2 or C3 compounds: serine pathway, ribulose monophosphate pathway, and xylulose monophosphate pathway. The first two pathways are found in prokaryotes and the third is found in yeast. As a special case of methylotrophs, various amines can be used as carbon sources in trimethylamine metabolism.

[Serine biosynthesis, glycerate-3P => serine (module M00020, complete in this genome)]
1. 3-Phospho-D-glycerate => 3-Phosphonooxypyruvate. 3-Phospho-D-glycerate + NAD+ <=> 3-Phosphonooxypyruvate + NADH + H+ (R01513, EC 1.1.1.95). Catalysed by D-3-phosphoglycerate dehydrogenase / 2-oxoglutarate reductase: serA (EYD13_04865).
2. 3-Phosphonooxypyruvate => O-Phospho-L-serine. O-Phospho-L-serine + 2-Oxoglutarate <=> 3-Phosphonooxypyruvate + L-Glutamate (R04173, EC 2.6.1.52). Catalysed by phosphoserine aminotransferase: serC (EYD13_18740).
3. O-Phospho-L-serine => L-Serine. O-Phospho-L-serine + H2O <=> L-Serine + Orthophosphate (R00582, EC 3.1.3.3). Catalysed by phosphoserine phosphatase: serB2 (EYD13_16195).

[F420 biosynthesis, archaea (module M00378, partly present)]
1. 5-Amino-6-(1-D-ribitylamino)uracil => 5-Amino-5-(4-hydroxybenzyl)-6-(D-ribitylimino)-5,6-dihydrouracil. Reaction R12161. No gene is listed for this step.
2. 5-Amino-5-(4-hydroxybenzyl)-6-(D-ribitylimino)-5,6-dihydrouracil => 7,8-Didemethyl-8-hydroxy-5-deazariboflavin. Reaction R12162. No gene is listed for this step.
3. New starting compound: (2S)-2-Phospholactate => (2S)-Lactyl-2-diphospho-5'-guanosine. (2S)-2-Phospholactate + GTP <=> (2S)-Lactyl-2-diphospho-5'-guanosine + Diphosphate (R09397, EC 2.7.7.68). Catalysed by 2-phospho-L-lactate/phosphoenolpyruvate guanylyltransferase: cofC (EYD13_04960).
4. (2S)-Lactyl-2-diphospho-5'-guanosine + 7,8-Didemethyl-8-hydroxy-5-deazariboflavin => Coenzyme F420-0. 7,8-Didemethyl-8-hydroxy-5-deazariboflavin + (2S)-Lactyl-2-diphospho-5'-guanosine <=> Coenzyme F420-0 + GMP (R09398, EC 2.7.8.28). Catalysed by LPPG:FO 2-phospho-L-lactate transferase: cofD (EYD13_03500).
5. Coenzyme F420-0 => Coenzyme F420-1. Coenzyme F420-0 + GTP + L-Glutamate <=> Coenzyme F420-1 + GDP + Orthophosphate (R09399, EC 6.3.2.31). Catalysed by dehydro coenzyme F420 reductase / coenzyme F420-0:L-glutamate ligase / coenzyme F420-1:gamma-L-glutamate ligase: fbiB1 (EYD13_03495).
6. Coenzyme F420-1 => Coenzyme F420. Coenzyme F420-1 + GTP + L-Glutamate <=> Coenzyme F420 + GDP + Orthophosphate (R09400, EC 6.3.2.34). Catalysed by dehydro coenzyme F420 reductase / coenzyme F420-0:L-glutamate ligase / coenzyme F420-1:gamma-L-glutamate ligase: fbiB1.

[Formaldehyde assimilation, ribulose monophosphate pathway (module M00345, partly present)]
1. D-Ribulose 5-phosphate + Formaldehyde => D-arabino-Hex-3-ulose 6-phosphate. Reaction R05338. No gene is listed for this step.
2. D-arabino-Hex-3-ulose 6-phosphate => D-Fructose 6-phosphate. Reaction R05339. No gene is listed for this step.
3. D-Fructose 6-phosphate => D-Fructose 1,6-bisphosphate. ATP + D-Fructose 6-phosphate <=> ADP + D-Fructose 1,6-bisphosphate (R00756, EC 2.7.1.11). Catalysed by ATP-dependent phosphofructokinase / diphosphate-dependent phosphofructokinase: pfp (EYD13_13820).
4. D-Fructose 1,6-bisphosphate <=> D-Glyceraldehyde 3-phosphate. D-Fructose 1,6-bisphosphate <=> Glycerone phosphate + D-Glyceraldehyde 3-phosphate (R01068, EC 4.1.2.13). Catalysed by fructose-bisphosphate aldolase, class II: fba (EYD13_21260).

[Further reactions]
  Glycine => L-Serine. 5,10-Methylenetetrahydrofolate + Glycine + H2O <=> Tetrahydrofolate + L-Serine (R00945, EC 2.1.2.1). Catalysed by glycine hydroxymethyltransferase: glyA1 (EYD13_07195), glyA2 (EYD13_11580).
  2-Phospho-D-glycerate <=> Phosphoenolpyruvate. 2-Phospho-D-glycerate <=> Phosphoenolpyruvate + H2O (R00658, EC 4.2.1.11). Catalysed by enolase 1/2/3: eno (EYD13_17965).
  Oxaloacetate => (S)-Malate. (S)-Malate + NAD+ <=> Oxaloacetate + NADH + H+ (R00342, EC 1.1.1.37). Catalysed by malate dehydrogenase: mdh (EYD13_10570).
  Acetate <=> Acetyl phosphate. ATP + Acetate <=> ADP + Acetyl phosphate (R00315, EC 2.7.2.1). Catalysed by acetate kinase: ackA (EYD13_12700).
  Acetate <=> Acetyl-CoA. ATP + Acetate + CoA <=> AMP + Diphosphate + Acetyl-CoA (R00235, EC 6.2.1.1). Catalysed by acetyl-CoA synthetase: acsA2 (EYD13_07860), acsA3 (EYD13_12605), acsA4 (EYD13_19960).
  (2R)-3-Sulfolactate => 3-Sulfopyruvate. (2R)-3-Sulfolactate + NAD+ <=> 3-Sulfopyruvate + NADH + H+ (R07136, EC 1.1.1.37). Catalysed by malate dehydrogenase: mdh.
  D-Fructose 1,6-bisphosphate => D-Fructose 6-phosphate. D-Fructose 1,6-bisphosphate + H2O <=> D-Fructose 6-phosphate + Orthophosphate (R00762, EC 3.1.3.11). Catalysed by fructose-1,6-bisphosphatase II: glpX (EYD13_17475).
  L-Serine => 5,10-Methylenetetrahydromethanopterin. L-Serine + 5,6,7,8-Tetrahydromethanopterin <=> 5,10-Methylenetetrahydromethanopterin + Glycine + H2O (R09099, EC 2.1.2.1). Catalysed by glycine hydroxymethyltransferase: glyA1, glyA2.
  2-Phospho-D-glycerate <=> 3-Phospho-D-glycerate (R01518, EC 5.4.2.11). Catalysed by 2,3-bisphosphoglycerate-dependent phosphoglycerate mutase: gpmA (EYD13_01550).
  Phosphoenolpyruvate => Enolpyruvoyl-2-diphospho-5'-guanosine. Phosphoenolpyruvate + GTP <=> Enolpyruvoyl-2-diphospho-5'-guanosine + Diphosphate (R12646, EC 2.7.7.105). Catalysed by 2-phospho-L-lactate/phosphoenolpyruvate guanylyltransferase: cofC.
  Enolpyruvoyl-2-diphospho-5'-guanosine + 7,8-Didemethyl-8-hydroxy-5-deazariboflavin => Dehydro coenzyme F420-0. Enolpyruvoyl-2-diphospho-5'-guanosine + 7,8-Didemethyl-8-hydroxy-5-deazariboflavin <=> GMP + Dehydro coenzyme F420-0 (R12648, EC 2.7.8.28). Catalysed by LPPG:FO 2-phospho-L-lactate transferase: cofD.
  Dehydro coenzyme F420-0 => Coenzyme F420-0. Coenzyme F420-0 + FMN <=> Dehydro coenzyme F420-0 + Reduced FMN (R12720, EC 1.3.8.17). Catalysed by dehydro coenzyme F420 reductase / coenzyme F420-0:L-glutamate ligase / coenzyme F420-1:gamma-L-glutamate ligase: fbiB1.
  Formate => CO2. Formate + NAD+ <=> H+ + CO2 + NADH (R00519, EC 1.17.1.9). Catalysed by formate dehydrogenase major subunit: fdhA1 (EYD13_09620), fdnG (EYD13_09625); formate dehydrogenase iron-sulfur subunit: fdnH (EYD13_09630).
  Pyruvate => Phosphoenolpyruvate. ATP + Pyruvate + H2O <=> AMP + Phosphoenolpyruvate + Orthophosphate (R00199, EC 2.7.9.2). Catalysed by pyruvate, water dikinase: ppsA (EYD13_14530).
  Formaldehyde => Formate. Formaldehyde + NAD+ + H2O <=> Formate + NADH + H+ (R00604, EC 1.2.1.46). Catalysed by glutathione-independent formaldehyde dehydrogenase: fdhA2 (EYD13_14780).

[Compounds on the reference map, across all species]
CO2; Pyruvate; Acetyl-CoA; Acetate; Oxaloacetate; Glycine; Glyoxylate; Formate; L-Serine; Formaldehyde; Phosphoenolpyruvate; L-Tyrosine; D-Fructose 6-phosphate; Tetrahydrofolate; Glycerone phosphate; D-Glyceraldehyde 3-phosphate; Methanol; 5,10-Methylenetetrahydrofolate; (S)-Malate; Hydroxypyruvate; Glycerone; 3-Phospho-D-glycerate; D-Ribulose 5-phosphate; Methylamine; Acetyl phosphate; D-Xylulose 5-phosphate; CO; D-Glycerate; 2-Oxoadipate; D-Fructose 1,6-bisphosphate; Tyramine; Dimethylamine; Trimethylamine; Sulfoacetaldehyde; 2-Phospho-D-glycerate; Methanofuran; Coenzyme F420; Formylmethanofuran; O-Phospho-L-serine; S-Formylglutathione; N-Methyl-L-glutamate; Reduced coenzyme F420; Trimethylamine N-oxide; 5,6,7,8-Tetrahydromethanopterin; 5-Formyl-5,6,7,8-tetrahydromethanopterin; Methane; 3-Phosphonooxypyruvate; Coenzyme M; 2-(Methylthio)ethanesulfonate; 5,10-Methenyltetrahydromethanopterin; L-Malyl-CoA; 5,10-Methylenetetrahydromethanopterin; 5-Methyl-5,6,7,8-tetrahydromethanopterin; Coenzyme B; 5-Amino-6-(1-D-ribitylamino)uracil; Coenzyme M 7-mercaptoheptanoylthreonine-phosphate heterodisulfide; 3-Sulfopyruvate; D-arabino-Hex-3-ulose 6-phosphate; (2R)-O-Phospho-3-sulfolactate; (2R)-3-Sulfolactate; S-(Hydroxymethyl)glutathione; (R)-(Homo)2-citrate; 2-Oxopimelate; 2-Oxosuberate; 7-Oxoheptanoic acid; 7-Mercaptoheptanoic acid; 7-Mercaptoheptanoylthreonine; (-)-threo-Iso(homo)2-citrate; (R)-(Homo)3-citrate; (-)-threo-Iso(homo)3-citrate; 5-Methyl-H4SPT; Tetrahydrosarcinapterin; Coenzyme F420-3; Coenzyme F420-1; Coenzyme F420-0; 7,8-Didemethyl-8-hydroxy-5-deazariboflavin; (2S)-Lactyl-2-diphospho-5'-guanosine; (2S)-2-Phospholactate; cis-(Homo)2-aconitate; cis-(Homo)3-aconitate; gamma-Glutamyltyramine; (5-Formylfuran-3-yl)methyl phosphate; [5-(Aminomethyl)furan-3-yl]methyl phosphate; [5-(Aminomethyl)furan-3-yl]methyl diphosphate; (4-{4-[2-(gamma-L-Glutamylamino)ethyl]phenoxymethyl}furan-2-yl)methanamine; 5-Amino-5-(4-hydroxybenzyl)-6-(D-ribitylimino)-5,6-dihydrouracil; Dehydro coenzyme F420-0; Enolpyruvoyl-2-diphospho-5'-guanosine

[Modules complete in this genome]
  Serine biosynthesis, glycerate-3P => serine (M00020)

[Related pathways]
  Glycolysis / Gluconeogenesis; Pentose phosphate pathway; Glycine, serine and threonine metabolism; Lysine biosynthesis; Glyoxylate and dicarboxylate metabolism; Other carbon fixation pathways; Riboflavin metabolism; Folate biosynthesis; Nitrogen metabolism; Sulfur metabolism
